Organism: Planococcus antarcticus DSM 14505, genome GCF_001687565.2 (Bacilli); 1 of 15 orthologous groups of one pathway present.

- NuoL, Membrane H+-translocase/NADH:ubiquinone oxidoreductase subunit 5 (chain L)/Multisubunit Na+/H+ antiporter, MnhA subunit (COG1009; EC 7.1.1.2): BBH88_RS06280 (WP_006828536.1, 804 aa), BBH88_RS16180 (WP_065536496.1, 800 aa)
  a ubiquinone + NADH + 5 H(+)(in) = a ubiquinol + NAD(+) + 4 H(+)(out)
Not found in this genome: NuoB (COG0377), NuoD (COG0649), NuoK (COG0713), NuoA (COG0838), NuoJ (COG0839), NuoC (COG0852), NuoH (COG1005), NuoN (COG1007), NuoM (COG1008), NuoG (COG1034), NuoI (COG1143), NuoF (COG1894), NuoE (COG1905), NDUFA12 (COG3761)

Pathway or system: NADH dehydrogenase.
